Tetrahydrofolate interconversion in Kitasatospora gansuensis

Class: One-carbon metabolism. Proteins placed by automatic annotation (unreviewed entries).

Member: glycine hydroxymethyltransferase (EC 2.1.2.1). Genes: glyA (F4556_002464, A0A7W7SAK4), glyA (F4556_002332, A0A7W7WGG9)
  (6R)-5,10-methylene-5,6,7,8-tetrahydrofolate + glycine + H2O = (6S)-5,6,7,8-tetrahydrofolate + L-serine [RHEA:15481]
Member: methylenetetrahydrofolate reductase (NADH) (EC 1.5.1.54); methylenetetrahydrofolate reductase [NAD(P)H] (EC 1.5.1.20). Genes: F4556_003248 (A0A7W7WI07), F4556_005514 (A0A7W7WKR3), F4556_006805 (A0A7W7WLN5)
  (6S)-5-methyl-5,6,7,8-tetrahydrofolate + NAD(+) = (6R)-5,10-methylene-5,6,7,8-tetrahydrofolate + NADH + H(+) [RHEA:19821]
Member: methenyltetrahydrofolate cyclohydrolase (EC 3.5.4.9); methylenetetrahydrofolate dehydrogenase (NADP(+)) (EC 1.5.1.5). Genes: folD (F4556_004335, A0A7W7SE58)
  (6R)-5,10-methenyltetrahydrofolate + H2O = (6R)-10-formyltetrahydrofolate + H(+) [RHEA:23700]
  (6R)-5,10-methylene-5,6,7,8-tetrahydrofolate + NADP(+) = (6R)-5,10-methenyltetrahydrofolate + NADPH [RHEA:22812]
